# Biosynthesis of various plant secondary metabolites - Intestinimonas butyriciproducens
KEGG pathway ibu00999
Organism: Intestinimonas butyriciproducens (Prokaryotes > Bacteria > Clostridia > Intestinimonas)
Derived from the reference map by orthology, which does not show that the pathway is active here.
Class: Metabolism > Biosynthesis of other secondary metabolites

[Reactions]
  L-Methionine => S-Adenosyl-L-methionine. Orthophosphate + Diphosphate + S-Adenosyl-L-methionine <=> ATP + L-Methionine + H2O (R00177, EC 2.5.1.6). Catalysed by S-adenosylmethionine synthetase: IB211_01316.
  cis-beta-D-Glucosyl-2-hydroxycinnamate => cis-2-Hydroxycinnamate. cis-beta-D-Glucosyl-2-hydroxycinnamate + H2O <=> cis-2-Hydroxycinnamate + D-Glucose (R04998, EC 3.2.1.21). Catalysed by beta-glucosidase: IB211_00778c.
